L-arabinose degradation via L-ribulose in Clostridium saccharoperbutylacetonicum N1-4(HMT)

Class: Carbohydrate degradation. Proteins placed by automatic annotation (unreviewed entries).

Sub-pathway: D-xylulose 5-phosphate from L-arabinose (bacterial route)
Step 1 of 3: L-arabinose isomerase (EC 5.3.1.4). Genes: araA (Cspa_c46940, M1N4R7)
  beta-L-arabinopyranose = L-ribulose [RHEA:14821]
